phaeogem Laminaria digitata MALE: Reactions with no subsystem (part 13 of 26)
Organism: Laminaria digitata
1494 reactions and 8604 genes.

reaction | equation | compartment | EC | gene rule | PMID
nucleoside-triphosphatase | H2O + a nucleoside triphosphate -> phosphate + a nucleoside diphosphate + H+ | cytosol | - | (L_digitata_M_contig63760_2_1) or (L_digitata_M_contig104653_1_1) or (L_digitata_M_contig35167_1_1) or (L_digitata_M_contig119989_2_1) or (L_digitata_M_contig31781_1_1) or (L_digitata_M_contig24121_3_1) or (L_digitata_M_contig71112_1_1) or (L_digitata_M_contig32908_1_1) or (L_digitata_M_contig14714_2_1) or (L_digitata_M_contig30921_1_1) or (L_digitata_M_contig75725_1_1) or (L_digitata_M_contig28008_2_1) or (L_digitata_M_contig73962_1_1) or (L_digitata_M_contig25941_1_1) or (L_digitata_M_contig41396_1_3) or (L_digitata_M_contig13805_1_1) or (L_digitata_M_contig9363_5_1) or (L_digitata_M_contig42960_1_1) or (L_digitata_M_contig78972_1_1) or (L_digitata_M_contig1683_2_1) or (L_digitata_M_contig6401_1_1) or (L_digitata_M_contig31500_1_1) or (L_digitata_M_contig17130_2_1) or (L_digitata_M_contig66006_1_1) or (L_digitata_M_contig45944_1_1) or (L_digitata_M_contig17874_1_1) or (L_digitata_M_contig108753_1_1) or (L_digitata_M_contig556_3_1) or (L_digitata_M_contig122840_2_1) or (L_digitata_M_contig61153_1_1) or (L_digitata_M_contig22941_1_1) or (L_digitata_M_contig97803_1_1) or (L_digitata_M_contig32539_1_1) or (L_digitata_M_contig106594_1_1) or (L_digitata_M_contig43246_3_1) or (L_digitata_M_contig150066_1_1) or (L_digitata_M_contig44153_1_1) or (L_digitata_M_contig93129_1_1) or (L_digitata_M_contig152415_1_1) or (L_digitata_M_contig30109_2_1) or (L_digitata_M_contig138721_1_1) or (L_digitata_M_contig35420_1_3) or (L_digitata_M_contig103526_1_1) or (L_digitata_M_contig23732_2_1) or (L_digitata_M_contig7152_2_1) or (L_digitata_M_contig17201_2_2) or (L_digitata_M_contig30715_1_2) or (L_digitata_M_contig153881_1_1) or (L_digitata_M_contig1069_3_1) or (L_digitata_M_contig16014_1_1) or (L_digitata_M_contig9238_1_1) or (L_digitata_M_contig49899_1_1) or (L_digitata_M_contig844_1_1) or (L_digitata_M_contig66771_1_1) or (L_digitata_M_contig9249_1_1) or (L_digitata_M_contig20297_1_1) or (L_digitata_M_contig86157_1_1) or (L_digitata_M_contig5762_1_1) or (L_digitata_M_contig37433_1_3) or (L_digitata_M_contig16699_1_1) or (L_digitata_M_contig117514_1_1) or (L_digitata_M_contig1499_4_1) or (L_digitata_M_contig28214_1_1) or (L_digitata_M_contig4888_2_1) or (L_digitata_M_contig14372_2_1) or (L_digitata_M_contig65352_1_1) or (L_digitata_M_contig75737_1_1) or (L_digitata_M_contig33281_2_1) or (L_digitata_M_contig3364_1_1) or (L_digitata_M_contig6395_6_1) or (L_digitata_M_contig47429_2_1) or (L_digitata_M_contig53919_2_1) or (L_digitata_M_contig122825_1_1) or (L_digitata_M_contig14552_1_1) or (L_digitata_M_contig145892_1_1) or (L_digitata_M_contig110789_1_1) or (L_digitata_M_contig564_5_1) or (L_digitata_M_contig38990_1_1) or (L_digitata_M_contig26592_3_1) or (L_digitata_M_contig19358_1_1) or (L_digitata_M_contig8998_1_1) or (L_digitata_M_contig14173_1_2) or (L_digitata_M_contig42412_1_1) or (L_digitata_M_contig54695_2_1) or (L_digitata_M_contig41793_2_1) or (L_digitata_M_contig11617_2_1) or (L_digitata_M_contig22560_1_1) or (L_digitata_M_contig102907_1_1) or (L_digitata_M_contig30316_1_1) or (L_digitata_M_contig35237_1_1) or (L_digitata_M_contig10664_1_1) or (L_digitata_M_contig61183_1_1) or (L_digitata_M_contig69521_2_1) or (L_digitata_M_contig153498_1_1) or (L_digitata_M_contig43224_1_1) or (L_digitata_M_contig64682_2_1) or (L_digitata_M_contig137048_1_1) or (L_digitata_M_contig18355_1_1) or (L_digitata_M_contig12676_1_2) or (L_digitata_M_contig92208_1_1) or (L_digitata_M_contig32316_1_1) or (L_digitata_M_contig6783_1_1) or (L_digitata_M_contig46154_2_1) or (L_digitata_M_contig105236_1_1) or (L_digitata_M_contig12073_1_1) or (L_digitata_M_contig111997_1_1) or (L_digitata_M_contig27306_1_1) or (L_digitata_M_contig46784_1_1) or (L_digitata_M_contig11617_4_1) or (L_digitata_M_contig9774_3_1) or (L_digitata_M_contig58276_2_1) or (L_digitata_M_contig56102_1_1) or (L_digitata_M_contig23142_1_3) or (L_digitata_M_contig121579_1_1) or (L_digitata_M_contig36788_1_1) or (L_digitata_M_contig34798_1_1) or (L_digitata_M_contig1884_1_1) or (L_digitata_M_contig145607_1_1) or (L_digitata_M_contig122075_1_1) or (L_digitata_M_contig4563_1_1) or (L_digitata_M_contig56521_1_4) or (L_digitata_M_contig414_1_1) or (L_digitata_M_contig3773_1_3) or (L_digitata_M_contig16049_1_1) or (L_digitata_M_contig7393_1_1) or (L_digitata_M_contig47_7_1) or (L_digitata_M_contig98470_2_1) or (L_digitata_M_contig99593_1_1) or (L_digitata_M_contig37044_3_1) or (L_digitata_M_contig86567_2_1) or (L_digitata_M_contig5740_1_1) or (L_digitata_M_contig25759_2_1) or (L_digitata_M_contig285_2_1) or (L_digitata_M_contig9417_1_2) or (L_digitata_M_contig591_5_2) or (L_digitata_M_contig11016_1_3) or (L_digitata_M_contig136080_1_1) or (L_digitata_M_contig4658_1_1) or (L_digitata_M_contig23309_2_5) or (L_digitata_M_contig133341_1_1) or (L_digitata_M_contig67024_1_1) or (L_digitata_M_contig127316_1_1) or (L_digitata_M_contig6068_1_1) or (L_digitata_M_contig77410_1_1) or (L_digitata_M_contig53301_3_1) or (L_digitata_M_contig140218_1_1) or (L_digitata_M_contig148851_1_1) or (L_digitata_M_contig85901_1_1) or (L_digitata_M_contig51144_2_1) or (L_digitata_M_contig18779_1_1) or (L_digitata_M_contig835_7_1) or (L_digitata_M_contig147244_1_1) or (L_digitata_M_contig63513_1_1) or (L_digitata_M_contig50567_1_2) or (L_digitata_M_contig2246_1_1) or (L_digitata_M_contig73246_1_1) or (L_digitata_M_contig20570_2_1) or (L_digitata_M_contig467_5_1) or (L_digitata_M_contig32294_1_1) or (L_digitata_M_contig109990_1_1) or (L_digitata_M_contig26367_3_1) or (L_digitata_M_contig45006_1_1) or (L_digitata_M_contig6770_1_3) or (L_digitata_M_contig3880_7_1) or (L_digitata_M_contig2624_1_1) or (L_digitata_M_contig14840_1_1) or (L_digitata_M_contig3843_1_2) or (L_digitata_M_contig689_3_4) or (L_digitata_M_contig95610_1_1) or (L_digitata_M_contig82292_1_1) or (L_digitata_M_contig20041_1_1) or (L_digitata_M_contig3171_4_1) or (L_digitata_M_contig49232_1_1) or (L_digitata_M_contig3306_2_1) or (L_digitata_M_contig13194_1_1) or (L_digitata_M_contig112678_1_1) or (L_digitata_M_contig44965_1_1) or (L_digitata_M_contig9811_1_1) or (L_digitata_M_contig18354_1_1) or (L_digitata_M_contig98204_1_1) or (L_digitata_M_contig56337_1_1) or (L_digitata_M_contig27502_1_1) or (L_digitata_M_contig46763_1_1) or (L_digitata_M_contig10904_1_1) or (L_digitata_M_contig101631_2_1) or (L_digitata_M_contig127578_1_1) or (L_digitata_M_contig31700_1_1) or (L_digitata_M_contig132713_1_1) or (L_digitata_M_contig14303_2_1) or (L_digitata_M_contig63502_1_1) or (L_digitata_M_contig21771_4_1) or (L_digitata_M_contig16573_5_1) or (L_digitata_M_contig43363_2_1) or (L_digitata_M_contig87918_2_1) or (L_digitata_M_contig1357_1_1) or (L_digitata_M_contig5302_3_1) or (L_digitata_M_contig21816_2_1) or (L_digitata_M_contig79675_1_1) or (L_digitata_M_contig32963_1_1) or (L_digitata_M_contig27288_1_1) or (L_digitata_M_contig5679_1_1) or (L_digitata_M_contig12082_1_1) or (L_digitata_M_contig11166_3_1) or (L_digitata_M_contig5850_1_1) or (L_digitata_M_contig26256_1_1) or (L_digitata_M_contig91182_1_1) or (L_digitata_M_contig59515_1_2) or (L_digitata_M_contig8371_1_1) or (L_digitata_M_contig60963_1_1) or (L_digitata_M_contig35346_1_1) or (L_digitata_M_contig113896_1_1) or (L_digitata_M_contig5524_1_1) or (L_digitata_M_contig27526_1_1) or (L_digitata_M_contig16982_1_1) or (L_digitata_M_contig71777_1_1) or (L_digitata_M_contig54209_1_1) or (L_digitata_M_contig32521_2_1) or (L_digitata_M_contig467_4_1) or (L_digitata_M_contig29991_3_2) or (L_digitata_M_contig89942_1_1) or (L_digitata_M_contig151529_1_1) or (L_digitata_M_contig136269_1_1) or (L_digitata_M_contig1721_7_1) or (L_digitata_M_contig26012_1_1) or (L_digitata_M_contig28647_1_1) or (L_digitata_M_contig8384_2_2) or (L_digitata_M_contig27430_3_1) or (L_digitata_M_contig88712_1_1) or (L_digitata_M_contig36040_1_1) or (L_digitata_M_contig3969_6_1) or (L_digitata_M_contig113171_1_1) or (L_digitata_M_contig326_2_1) or (L_digitata_M_contig588_1_10) or (L_digitata_M_contig36512_1_1) or (L_digitata_M_contig68678_1_1) or (L_digitata_M_contig9110_1_1) or (L_digitata_M_contig1417_4_1) or (L_digitata_M_contig15645_1_1) or (L_digitata_M_contig26896_1_1) or (L_digitata_M_contig1326_1_1) or (L_digitata_M_contig79854_1_1) or (L_digitata_M_contig96710_1_1) or (L_digitata_M_contig130278_1_1) or (L_digitata_M_contig73360_1_1) or (L_digitata_M_contig30316_2_1) or (L_digitata_M_contig32420_1_1) or (L_digitata_M_contig49594_2_1) or (L_digitata_M_contig84930_2_1) or (L_digitata_M_contig108324_1_1) or (L_digitata_M_contig101811_1_1) or (L_digitata_M_contig41985_1_1) or (L_digitata_M_contig6750_2_1) or (L_digitata_M_contig96532_1_1) or (L_digitata_M_contig56243_1_1) or (L_digitata_M_contig127262_1_1) or (L_digitata_M_contig1011_2_1) or (L_digitata_M_contig36329_1_1) or (L_digitata_M_contig96565_1_1) or (L_digitata_M_contig96036_1_1) or (L_digitata_M_contig16759_1_1) or (L_digitata_M_contig34171_1_1) or (L_digitata_M_contig11107_2_1) or (L_digitata_M_contig108083_1_1) or (L_digitata_M_contig4159_3_1) or (L_digitata_M_contig99473_1_1) or (L_digitata_M_contig20017_1_1) or (L_digitata_M_contig35749_1_1) or (L_digitata_M_contig12793_1_3) or (L_digitata_M_contig85263_2_1) or (L_digitata_M_contig23056_3_1) or (L_digitata_M_contig6205_1_1) or (L_digitata_M_contig29834_1_1) or (L_digitata_M_contig13279_1_2) or (L_digitata_M_contig73723_1_1) or (L_digitata_M_contig3584_1_1) or (L_digitata_M_contig99654_2_1) or (L_digitata_M_contig50880_1_1) or (L_digitata_M_contig11171_1_1) or (L_digitata_M_contig10598_1_1) or (L_digitata_M_contig49518_1_1) or (L_digitata_M_contig13837_1_1) or (L_digitata_M_contig133877_1_1) or (L_digitata_M_contig109080_1_1) or (L_digitata_M_contig22925_1_1) or (L_digitata_M_contig24154_1_1) or (L_digitata_M_contig34984_2_1) or (L_digitata_M_contig6763_5_1) or (L_digitata_M_contig32097_1_1) or (L_digitata_M_contig56742_1_1) or (L_digitata_M_contig6216_1_1) or (L_digitata_M_contig21968_1_2) or (L_digitata_M_contig4155_3_1) or (L_digitata_M_contig33397_2_1) or (L_digitata_M_contig38282_1_1) or (L_digitata_M_contig6453_1_2) or (L_digitata_M_contig61027_1_1) or (L_digitata_M_contig25259_1_1) or (L_digitata_M_contig107766_1_1) or (L_digitata_M_contig62087_1_1) or (L_digitata_M_contig73452_1_1) or (L_digitata_M_contig41966_1_1) or (L_digitata_M_contig91057_2_1) or (L_digitata_M_contig1753_6_1) or (L_digitata_M_contig17287_2_1) or (L_digitata_M_contig35375_1_1) or (L_digitata_M_contig80533_1_1) or (L_digitata_M_contig116458_1_1) or (L_digitata_M_contig151200_1_1) or (L_digitata_M_contig27034_2_2) or (L_digitata_M_contig19259_1_1) or (L_digitata_M_contig99654_1_1) or (L_digitata_M_contig3540_1_1) or (L_digitata_M_contig17596_1_1) or (L_digitata_M_contig41559_1_1) or (L_digitata_M_contig33774_1_1) or (L_digitata_M_contig29970_2_1) or (L_digitata_M_contig18080_1_1) or (L_digitata_M_contig147025_1_1) or (L_digitata_M_contig755_1_95) or (L_digitata_M_contig32534_1_1) or (L_digitata_M_contig117097_1_1) or (L_digitata_M_contig1725_1_3) or (L_digitata_M_contig7776_1_1) or (L_digitata_M_contig25115_1_1) or (L_digitata_M_contig14313_6_1) or (L_digitata_M_contig53833_1_1) or (L_digitata_M_contig44212_1_1) or (L_digitata_M_contig5563_1_1) or (L_digitata_M_contig75771_1_1) or (L_digitata_M_contig75572_2_1) or (L_digitata_M_contig34893_2_1) or (L_digitata_M_contig106002_1_1) or (L_digitata_M_contig4858_2_1) or (L_digitata_M_contig5034_2_1) or (L_digitata_M_contig58373_1_1) or (L_digitata_M_contig33606_2_1) or (L_digitata_M_contig6216_4_2) or (L_digitata_M_contig51155_1_2) or (L_digitata_M_contig25308_3_1) or (L_digitata_M_contig47981_2_1) or (L_digitata_M_contig131412_1_1) or (L_digitata_M_contig140283_1_1) or (L_digitata_M_contig121470_1_1) or (L_digitata_M_contig25860_1_1) or (L_digitata_M_contig12754_1_1) or (L_digitata_M_contig1753_3_1) or (L_digitata_M_contig89466_2_1) or (L_digitata_M_contig20_3_1) or (L_digitata_M_contig1494_2_1) or (L_digitata_M_contig45_2_1) or (L_digitata_M_contig70845_1_1) or (L_digitata_M_contig58039_1_1) or (L_digitata_M_contig64984_1_1) or (L_digitata_M_contig61421_1_1) or (L_digitata_M_contig151492_1_1) or (L_digitata_M_contig78373_1_1) or (L_digitata_M_contig24258_1_1) or (L_digitata_M_contig13881_2_1) or (L_digitata_M_contig14770_1_1) or (L_digitata_M_contig79096_1_1) or (L_digitata_M_contig126724_1_1) or (L_digitata_M_contig41516_1_1) or (L_digitata_M_contig112432_1_1) or (L_digitata_M_contig3004_1_1) or (L_digitata_M_contig2488_4_1) or (L_digitata_M_contig17809_1_1) or (L_digitata_M_contig5433_1_1) or (L_digitata_M_contig15548_1_1) or (L_digitata_M_contig154714_1_1) or (L_digitata_M_contig6305_2_1) or (L_digitata_M_contig85772_1_1) or (L_digitata_M_contig5818_1_1) or (L_digitata_M_contig114852_1_1) or (L_digitata_M_contig58857_1_1) or (L_digitata_M_contig52812_1_1) or (L_digitata_M_contig130239_1_1) or (L_digitata_M_contig73514_1_1) or (L_digitata_M_contig36916_1_1) or (L_digitata_M_contig36802_1_1) or (L_digitata_M_contig24121_1_1) or (L_digitata_M_contig10200_1_2) or (L_digitata_M_contig767_1_1) or (L_digitata_M_contig138508_1_1) or (L_digitata_M_contig24469_1_1) or (L_digitata_M_contig52571_2_1) or (L_digitata_M_contig87798_1_1) or (L_digitata_M_contig10419_1_1) or (L_digitata_M_contig144888_1_1) or (L_digitata_M_contig105400_1_1) or (L_digitata_M_contig95351_1_1) or (L_digitata_M_contig31706_1_1) or (L_digitata_M_contig20915_2_1) or (L_digitata_M_contig10608_4_1) or (L_digitata_M_contig123453_1_1) or (L_digitata_M_contig90892_1_1) or (L_digitata_M_contig19667_2_1) or (L_digitata_M_contig77219_1_1) or (L_digitata_M_contig675_3_1) or (L_digitata_M_contig101254_1_1) or (L_digitata_M_contig17999_2_1) or (L_digitata_M_contig20306_1_1) or (L_digitata_M_contig60240_1_1) or (L_digitata_M_contig125139_1_1) or (L_digitata_M_contig22121_1_1) or (L_digitata_M_contig105105_1_1) or (L_digitata_M_contig148186_1_1) or (L_digitata_M_contig1225_1_1) or (L_digitata_M_contig5490_1_1) or (L_digitata_M_contig9542_1_1) or (L_digitata_M_contig82141_3_1) or (L_digitata_M_contig20946_1_1) or (L_digitata_M_contig110327_1_1) or (L_digitata_M_contig27886_1_2) or (L_digitata_M_contig17685_1_1) or (L_digitata_M_contig33817_1_1) or (L_digitata_M_contig42562_2_1) or (L_digitata_M_contig28014_1_1) or (L_digitata_M_contig27722_1_1) or (L_digitata_M_contig32908_2_1) or (L_digitata_M_contig68936_2_1) or (L_digitata_M_contig74318_1_1) or (L_digitata_M_contig131459_1_1) or (L_digitata_M_contig5093_2_1) or (L_digitata_M_contig36634_2_1) or (L_digitata_M_contig20435_2_1) or (L_digitata_M_contig28103_1_1) or (L_digitata_M_contig114472_1_1) or (L_digitata_M_contig75367_1_1) or (L_digitata_M_contig2200_2_1) or (L_digitata_M_contig10453_2_1) or (L_digitata_M_contig8204_1_1) or (L_digitata_M_contig10971_1_1) or (L_digitata_M_contig92855_1_2) or (L_digitata_M_contig41429_2_1) or (L_digitata_M_contig59090_1_1) or (L_digitata_M_contig20007_4_1) or (L_digitata_M_contig4142_1_8) or (L_digitata_M_contig45942_1_1) or (L_digitata_M_contig641_4_1) or (L_digitata_M_contig124481_1_1) or (L_digitata_M_contig3074_8_1) or (L_digitata_M_contig98889_1_1) or (L_digitata_M_contig3500_4_1) or (L_digitata_M_contig6216_3_1) or (L_digitata_M_contig80593_1_1) or (L_digitata_M_contig123581_1_1) or (L_digitata_M_contig3426_1_1) or (L_digitata_M_contig25851_1_2) or (L_digitata_M_contig4518_6_2) or (L_digitata_M_contig121175_2_1) or (L_digitata_M_contig11016_4_1) or (L_digitata_M_contig3561_3_2) or (L_digitata_M_contig34843_1_1) or (L_digitata_M_contig71836_1_1) or (L_digitata_M_contig382_3_1) or (L_digitata_M_contig124057_1_1) or (L_digitata_M_contig67155_1_1) or (L_digitata_M_contig58085_1_1) or (L_digitata_M_contig46154_1_1) or (L_digitata_M_contig18547_1_1) or (L_digitata_M_contig102387_1_1) or (L_digitata_M_contig9244_1_1) or (L_digitata_M_contig133610_1_1) or (L_digitata_M_contig15123_2_1) or (L_digitata_M_contig71934_3_1) or (L_digitata_M_contig5644_1_1) or (L_digitata_M_contig23826_1_1) or (L_digitata_M_contig80083_1_1) or (L_digitata_M_contig11830_1_1) or (L_digitata_M_contig53946_1_1) or (L_digitata_M_contig12858_1_1) or (L_digitata_M_contig6319_1_1) or (L_digitata_M_contig89312_1_1) or (L_digitata_M_contig53864_1_3) or (L_digitata_M_contig17331_3_1) or (L_digitata_M_contig41655_1_1) or (L_digitata_M_contig22183_1_1) or (L_digitata_M_contig1099_3_3) or (L_digitata_M_contig48743_1_1) or (L_digitata_M_contig106713_1_1) or (L_digitata_M_contig152156_1_1) or (L_digitata_M_contig1153_5_1) or (L_digitata_M_contig85371_2_1) or (L_digitata_M_contig138571_1_1) or (L_digitata_M_contig7967_5_1) or (L_digitata_M_contig74986_1_1) or (L_digitata_M_contig45872_1_1) or (L_digitata_M_contig10074_1_1) or (L_digitata_M_contig1967_6_1) or (L_digitata_M_contig75108_1_1) or (L_digitata_M_contig100761_1_1) or (L_digitata_M_contig26809_1_1) or (L_digitata_M_contig309_3_1) or (L_digitata_M_contig67117_3_1) or (L_digitata_M_contig11590_2_1) or (L_digitata_M_contig135421_1_1) or (L_digitata_M_contig17006_1_1) or (L_digitata_M_contig23919_1_1) or (L_digitata_M_contig107834_1_1) or (L_digitata_M_contig17618_1_2) or (L_digitata_M_contig137848_1_1) or (L_digitata_M_contig1417_5_1) or (L_digitata_M_contig73946_2_1) or (L_digitata_M_contig5540_2_1) or (L_digitata_M_contig8349_1_1) or (L_digitata_M_contig74398_1_1) or (L_digitata_M_contig36876_1_1) or (L_digitata_M_contig16226_1_1) or (L_digitata_M_contig21328_2_1) or (L_digitata_M_contig17047_1_1) or (L_digitata_M_contig12452_1_1) or (L_digitata_M_contig57227_1_1) or (L_digitata_M_contig5374_1_1) or (L_digitata_M_contig126215_2_1) or (L_digitata_M_contig6521_1_1) or (L_digitata_M_contig53566_1_1) or (L_digitata_M_contig14681_1_1) or (L_digitata_M_contig11964_3_1) or (L_digitata_M_contig22485_2_1) or (L_digitata_M_contig21779_1_1) or (L_digitata_M_contig149538_1_1) or (L_digitata_M_contig24519_2_1) or (L_digitata_M_contig10631_1_1) or (L_digitata_M_contig863_1_1) or (L_digitata_M_contig75996_1_1) or (L_digitata_M_contig26466_1_1) or (L_digitata_M_contig78597_1_1) or (L_digitata_M_contig86056_1_1) or (L_digitata_M_contig49039_2_1) or (L_digitata_M_contig467_7_1) or (L_digitata_M_contig28106_1_1) or (L_digitata_M_contig30109_3_1) or (L_digitata_M_contig107309_1_1) or (L_digitata_M_contig26370_1_1) or (L_digitata_M_contig16903_4_1) or (L_digitata_M_contig138695_1_1) or (L_digitata_M_contig28824_1_1) or (L_digitata_M_contig19775_2_1) or (L_digitata_M_contig34735_1_1) or (L_digitata_M_contig79740_2_1) or (L_digitata_M_contig4902_5_1) or (L_digitata_M_contig23115_1_1) or (L_digitata_M_contig103094_1_1) or (L_digitata_M_contig7531_1_1) or (L_digitata_M_contig60192_1_1) or (L_digitata_M_contig4902_4_1) or (L_digitata_M_contig34782_1_1) or (L_digitata_M_contig82730_1_1) or (L_digitata_M_contig83087_2_1) or (L_digitata_M_contig37658_1_1) or (L_digitata_M_contig60551_1_1) or (L_digitata_M_contig71520_2_1) or (L_digitata_M_contig4658_5_1) or (L_digitata_M_contig3321_1_1) or (L_digitata_M_contig37066_1_1) or (L_digitata_M_contig42898_1_1) or (L_digitata_M_contig9309_1_2) or (L_digitata_M_contig6010_2_1) or (L_digitata_M_contig43933_2_1) or (L_digitata_M_contig27754_1_1) or (L_digitata_M_contig42288_1_1) or (L_digitata_M_contig23138_1_1) or (L_digitata_M_contig6539_3_2) or (L_digitata_M_contig97569_1_1) or (L_digitata_M_contig7706_1_1) or (L_digitata_M_contig25383_1_1) or (L_digitata_M_contig20295_1_1) or (L_digitata_M_contig95957_1_1) or (L_digitata_M_contig1199_11_1) or (L_digitata_M_contig393_1_3) or (L_digitata_M_contig19175_1_1) or (L_digitata_M_contig37164_1_2) or (L_digitata_M_contig64274_1_1) or (L_digitata_M_contig34202_1_1) or (L_digitata_M_contig62439_1_1) or (L_digitata_M_contig89216_2_1) or (L_digitata_M_contig130454_1_1) or (L_digitata_M_contig610_1_2) or (L_digitata_M_contig22224_1_1) or (L_digitata_M_contig108512_1_1) or (L_digitata_M_contig155385_1_1) or (L_digitata_M_contig788_1_1) or (L_digitata_M_contig747_1_1) or (L_digitata_M_contig56801_1_1) or (L_digitata_M_contig16241_1_1) or (L_digitata_M_contig1035_1_1) or (L_digitata_M_contig14_5_4) or (L_digitata_M_contig1516_5_1) or (L_digitata_M_contig95552_1_1) or (L_digitata_M_contig13350_1_1) or (L_digitata_M_contig141425_1_1) or (L_digitata_M_contig93758_1_1) or (L_digitata_M_contig3656_1_1) or (L_digitata_M_contig7999_2_1) or (L_digitata_M_contig6906_1_2) or (L_digitata_M_contig122861_1_1) or (L_digitata_M_contig30422_2_1) or (L_digitata_M_contig13369_1_1) or (L_digitata_M_contig69_1_9) or (L_digitata_M_contig7260_2_2) or (L_digitata_M_contig49546_1_1) or (L_digitata_M_contig25764_1_1) or (L_digitata_M_contig102458_1_1) or (L_digitata_M_contig66540_1_1) or (L_digitata_M_contig218_5_1) or (L_digitata_M_contig58775_1_1) or (L_digitata_M_contig15814_1_1) or (L_digitata_M_contig137034_1_1) or (L_digitata_M_contig19729_1_1) or (L_digitata_M_contig100361_1_1) or (L_digitata_M_contig10758_1_1) or (L_digitata_M_contig148127_1_1) or (L_digitata_M_contig84132_1_1) or (L_digitata_M_contig128504_1_1) or (L_digitata_M_contig116144_1_1) or (L_digitata_M_contig556_2_1) or (L_digitata_M_contig34613_1_1) or (L_digitata_M_contig2077_3_1) or (L_digitata_M_contig15515_1_1) or (L_digitata_M_contig49266_1_1) or (L_digitata_M_contig8270_1_1) or (L_digitata_M_contig49839_1_1) or (L_digitata_M_contig20183_1_1) or (L_digitata_M_contig9398_2_1) or (L_digitata_M_contig18050_4_1) or (L_digitata_M_contig57975_1_1) or (L_digitata_M_contig8338_1_1) or (L_digitata_M_contig37574_1_1) or (L_digitata_M_contig3487_3_1) or (L_digitata_M_contig33044_2_1) or (L_digitata_M_contig21705_1_1) or (L_digitata_M_contig29879_1_2) or (L_digitata_M_contig74296_1_1) or (L_digitata_M_contig44148_1_1) or (L_digitata_M_contig13025_1_1) or (L_digitata_M_contig132852_1_1) or (L_digitata_M_contig34375_2_1) or (L_digitata_M_contig93287_1_1) or (L_digitata_M_contig5645_1_2) or (L_digitata_M_contig14222_1_1) or (L_digitata_M_contig42982_1_1) or (L_digitata_M_contig1853_4_1) or (L_digitata_M_contig26892_1_1) or (L_digitata_M_contig23833_1_1) or (L_digitata_M_contig44443_2_1) or (L_digitata_M_contig13032_5_1) or (L_digitata_M_contig144044_1_1) or (L_digitata_M_contig125706_1_1) or (L_digitata_M_contig117737_1_1) or (L_digitata_M_contig8773_1_1) or (L_digitata_M_contig91878_1_1) or (L_digitata_M_contig117503_1_1) or (L_digitata_M_contig13598_7_1) or (L_digitata_M_contig1997_11_1) or (L_digitata_M_contig137321_1_1) or (L_digitata_M_contig26485_1_2) or (L_digitata_M_contig17166_1_1) or (L_digitata_M_contig71119_1_1) or (L_digitata_M_contig123542_1_1) or (L_digitata_M_contig33643_1_1) or (L_digitata_M_contig131915_1_1) or (L_digitata_M_contig30879_1_1) or (L_digitata_M_contig6447_1_1) or (L_digitata_M_contig80948_1_1) or (L_digitata_M_contig41586_1_1) or (L_digitata_M_contig75245_1_1) or (L_digitata_M_contig23869_2_1) or (L_digitata_M_contig9263_1_1) or (L_digitata_M_contig152179_1_1) or (L_digitata_M_contig14810_1_1) or (L_digitata_M_contig119425_1_1) or (L_digitata_M_contig55734_1_1) or (L_digitata_M_contig57832_1_1) or (L_digitata_M_contig151246_1_1) or (L_digitata_M_contig80677_1_1) or (L_digitata_M_contig60944_1_1) or (L_digitata_M_contig3811_1_1) or (L_digitata_M_contig65949_1_1) or (L_digitata_M_contig34714_3_1) or (L_digitata_M_contig137090_1_1) or (L_digitata_M_contig3794_1_1) or (L_digitata_M_contig23748_1_1) or (L_digitata_M_contig15063_1_1) or (L_digitata_M_contig51804_2_1) or (L_digitata_M_contig2755_3_1) or (L_digitata_M_contig111963_1_1) or (L_digitata_M_contig89025_2_1) or (L_digitata_M_contig133770_1_1) or (L_digitata_M_contig743_1_1) or (L_digitata_M_contig106800_1_1) or (L_digitata_M_contig27_1_4) or (L_digitata_M_contig37863_1_1) or (L_digitata_M_contig28214_2_1) or (L_digitata_M_contig149690_1_1) or (L_digitata_M_contig15983_1_1) or (L_digitata_M_contig15944_2_1) or (L_digitata_M_contig47803_1_1) or (L_digitata_M_contig16227_1_1) or (L_digitata_M_contig13080_2_1) or (L_digitata_M_contig145376_1_1) or (L_digitata_M_contig72484_2_1) or (L_digitata_M_contig84071_1_1) or (L_digitata_M_contig3272_1_1) or (L_digitata_M_contig63380_1_1) or (L_digitata_M_contig112866_1_1) or (L_digitata_M_contig78881_1_1) or (L_digitata_M_contig61726_1_1) or (L_digitata_M_contig6040_1_1) or (L_digitata_M_contig34744_2_1) or (L_digitata_M_contig137505_1_1) or (L_digitata_M_contig25062_1_1) or (L_digitata_M_contig4314_1_2) or (L_digitata_M_contig39745_1_1) or (L_digitata_M_contig19328_1_1) or (L_digitata_M_contig31300_1_1) or (L_digitata_M_contig45133_2_1) or (L_digitata_M_contig9516_1_1) or (L_digitata_M_contig97119_1_1) or (L_digitata_M_contig48769_2_1) or (L_digitata_M_contig60256_2_1) or (L_digitata_M_contig4126_2_1) or (L_digitata_M_contig79225_1_1) or (L_digitata_M_contig13557_3_1) or (L_digitata_M_contig119870_1_1) or (L_digitata_M_contig154545_2_1) or (L_digitata_M_contig6920_1_3) or (L_digitata_M_contig125594_1_1) or (L_digitata_M_contig5862_1_1) or (L_digitata_M_contig37073_1_1) or (L_digitata_M_contig5862_7_1) or (L_digitata_M_contig78852_1_1) or (L_digitata_M_contig77596_1_1) or (L_digitata_M_contig53517_1_1) or (L_digitata_M_contig39788_1_1) or (L_digitata_M_contig14528_1_11) or (L_digitata_M_contig57399_1_1) or (L_digitata_M_contig11336_1_1) or (L_digitata_M_contig41772_1_1) or (L_digitata_M_contig32605_1_1) or (L_digitata_M_contig109162_1_1) or (L_digitata_M_contig56067_2_1) or (L_digitata_M_contig5089_2_1) or (L_digitata_M_contig1130_2_1) or (L_digitata_M_contig14557_3_1) or (L_digitata_M_contig92635_1_1) or (L_digitata_M_contig385_1_1) or (L_digitata_M_contig19505_1_1) or (L_digitata_M_contig55710_1_1) or (L_digitata_M_contig66135_1_1) or (L_digitata_M_contig139062_2_1) or (L_digitata_M_contig63256_2_1) or (L_digitata_M_contig6817_1_1) or (L_digitata_M_contig50644_1_1) or (L_digitata_M_contig37936_1_1) or (L_digitata_M_contig111521_1_1) or (L_digitata_M_contig8390_1_1) or (L_digitata_M_contig98371_1_1) or (L_digitata_M_contig8768_2_1) or (L_digitata_M_contig3174_2_1) or (L_digitata_M_contig133092_1_1) or (L_digitata_M_contig675_1_1) or (L_digitata_M_contig15362_2_2) or (L_digitata_M_contig36202_1_1) or (L_digitata_M_contig104642_1_1) or (L_digitata_M_contig2991_1_1) or (L_digitata_M_contig119496_1_1) or (L_digitata_M_contig143654_1_1) or (L_digitata_M_contig95093_1_1) or (L_digitata_M_contig79649_1_1) or (L_digitata_M_contig40249_1_1) or (L_digitata_M_contig45533_1_1) or (L_digitata_M_contig47049_1_1) or (L_digitata_M_contig80332_2_1) or (L_digitata_M_contig19998_1_3) or (L_digitata_M_contig111821_1_1) or (L_digitata_M_contig4199_1_1) or (L_digitata_M_contig5576_7_2) or (L_digitata_M_contig69845_1_1) or (L_digitata_M_contig134094_1_1) or (L_digitata_M_contig120236_1_1) or (L_digitata_M_contig67_9_1) or (L_digitata_M_contig17273_2_1) or (L_digitata_M_contig95262_2_1) or (L_digitata_M_contig25012_1_3) or (L_digitata_M_contig21980_1_1) or (L_digitata_M_contig146671_1_1) or (L_digitata_M_contig69823_1_1) or (L_digitata_M_contig120735_1_1) or (L_digitata_M_contig675_2_1) or (L_digitata_M_contig76559_1_1) or (L_digitata_M_contig17501_1_1) or (L_digitata_M_contig1683_3_1) or (L_digitata_M_contig968_1_2) or (L_digitata_M_contig65582_1_1) or (L_digitata_M_contig6861_1_1) or (L_digitata_M_contig4069_3_1) or (L_digitata_M_contig84662_1_1) or (L_digitata_M_contig27686_1_1) or (L_digitata_M_contig21624_1_1) or (L_digitata_M_contig18050_5_1) or (L_digitata_M_contig110439_1_1) or (L_digitata_M_contig69799_2_1) or (L_digitata_M_contig131351_1_1) or (L_digitata_M_contig85800_1_1) or (L_digitata_M_contig32775_1_1) or (L_digitata_M_contig77816_2_1) or (L_digitata_M_contig243_9_2) or (L_digitata_M_contig97888_1_1) or (L_digitata_M_contig137702_2_1) or (L_digitata_M_contig144407_1_1) or (L_digitata_M_contig76547_1_1) or (L_digitata_M_contig128761_1_1) or (L_digitata_M_contig83894_1_1) or (L_digitata_M_contig63118_1_1) or (L_digitata_M_contig23748_2_1) or (L_digitata_M_contig34582_1_1) or (L_digitata_M_contig55_1_2) or (L_digitata_M_contig11474_1_1) or (L_digitata_M_contig145954_1_1) or (L_digitata_M_contig23328_2_2) or (L_digitata_M_contig9040_1_1) or (L_digitata_M_contig14141_1_1) or (L_digitata_M_contig62_3_1) or (L_digitata_M_contig109787_1_1) or (L_digitata_M_contig8864_1_1) or (L_digitata_M_contig43933_1_1) or (L_digitata_M_contig3870_1_1) or (L_digitata_M_contig69733_1_1) or (L_digitata_M_contig113897_1_1) or (L_digitata_M_contig69196_1_1) or (L_digitata_M_contig2003_2_3) or (L_digitata_M_contig106248_1_1) or (L_digitata_M_contig34846_1_1) or (L_digitata_M_contig149466_1_1) or (L_digitata_M_contig7990_2_1) or (L_digitata_M_contig71742_1_1) or (L_digitata_M_contig46178_1_2) or (L_digitata_M_contig33044_1_1) or (L_digitata_M_contig71454_1_1) or (L_digitata_M_contig10236_1_1) or (L_digitata_M_contig84133_2_1) or (L_digitata_M_contig19890_1_1) or (L_digitata_M_contig64784_1_1) or (L_digitata_M_contig22929_2_1) or (L_digitata_M_contig90967_2_1) or (L_digitata_M_contig61527_1_1) or (L_digitata_M_contig86307_1_1) or (L_digitata_M_contig46468_1_1) or (L_digitata_M_contig11783_1_1) or (L_digitata_M_contig124861_1_1) or (L_digitata_M_contig130823_1_1) or (L_digitata_M_contig10942_1_1) or (L_digitata_M_contig17338_1_1) or (L_digitata_M_contig117827_1_1) or (L_digitata_M_contig3717_3_1) or (L_digitata_M_contig70886_1_1) or (L_digitata_M_contig82526_1_1) or (L_digitata_M_contig94457_2_1) or (L_digitata_M_contig123097_1_1) or (L_digitata_M_contig17306_1_2) or (L_digitata_M_contig9936_2_1) or (L_digitata_M_contig43301_1_1) or (L_digitata_M_contig23212_1_1) or (L_digitata_M_contig19547_2_1) or (L_digitata_M_contig12590_1_2) or (L_digitata_M_contig13467_4_1) or (L_digitata_M_contig139680_1_1) or (L_digitata_M_contig105426_1_1) or (L_digitata_M_contig18907_1_1) or (L_digitata_M_contig1355_1_1) or (L_digitata_M_contig155149_1_1) or (L_digitata_M_contig3831_1_1) or (L_digitata_M_contig24677_1_1) or (L_digitata_M_contig77598_1_1) or (L_digitata_M_contig9622_1_1) or (L_digitata_M_contig5882_1_1) or (L_digitata_M_contig2783_1_1) or (L_digitata_M_contig21722_1_1) or (L_digitata_M_contig57491_2_1) or (L_digitata_M_contig128461_1_1) or (L_digitata_M_contig87238_1_1) or